Organism: Malus domestica
Source: MapMan bin assignment (PLAZA 5.0)

Subgroup 1 (7):
MD03G1289600, MD05G1201000, MD03G1289400, MD10G1187800, MD11G1163000, MD03G1142500, MD03G1289500

Glycohydrolase (1):
MD15G1142600

MapMan bin: Protein modification > ADP-ribosylation
Identifier: 18.5
Parent bin: Protein modification
Child terms with annotated genes: Protein modification > ADP-ribosylation > protein ADP-ribosyltransferase (PARP) (7); Protein modification > ADP-ribosylation > poly(ADP-ribose) glycohydrolase (PARG) (1)
